Folate biosynthesis in Staphylothermus hellenicus DSM 12710
Subsystem of KBase model GCF_000092465.1, a genome-scale metabolic model of Staphylothermus hellenicus DSM 12710. It holds 8 reactions and 1 gene.
The model file names no subsystems; reactions are grouped by the subsystem or pathway that their identifiers have in BiGG, VMH, KEGG or MetaCyc, so a group may be only a fragment of its pathway.

1. GTP 8,9-hydrolase, EC 3.5.4.16
   H2O + GTP -> Formamidopyrimidine nucleoside triphosphate  (cytosol)
   Genes: mptA [SHELL_RS06730]

2. formamidopyrimidine nucleoside triphosphate amidohydrolase, EC 3.5.4.16
   H2O + Formamidopyrimidine nucleoside triphosphate <-> Formate + H+ + 2,5-Diaminopyrimidine nucleoside triphosphate  (cytosol)
   Genes: mptA [SHELL_RS06730]

3. 2,5-Diaminopyrimidine nucleoside triphosphate mutase, EC 3.5.4.16
   2,5-Diaminopyrimidine nucleoside triphosphate <-> 2,5-Diamino-6-(5'-triphosphoryl-3',4'-trihydroxy-2'-oxopentyl)- amino-4-oxopyrimidine  (cytosol)
   Genes: mptA [SHELL_RS06730]

4. 2-Amino-4-hydroxy-6-(erythro-1,2,3-trihydroxypropyl) dihydropteridine triphosphate hydrolase, EC 3.5.4.16
   2,5-Diamino-6-(5'-triphosphoryl-3',4'-trihydroxy-2'-oxopentyl)- amino-4-oxopyrimidine -> H2O + 7,8-Dihydroneopterin 3'-triphosphate  (cytosol)
   Genes: mptA [SHELL_RS06730]

5. 2-Amino-4-hydroxy-6-(erythro-1,2,3-trihydroxypropyl) dihydropteridine triphosphate phosphohydrolase (alkaline optimum), EC 3.1.3.1
   3 H2O + 7,8-Dihydroneopterin 3'-triphosphate -> 3 Phosphate + 3 H+ + Dihydroneopterin  (cytosol)

6. 2-amino-4-hydroxy-6-(D-erythro-1,2,3-trihydroxypropyl)-7,8-dihydropteridine glycolaldehyde-lyase, EC 4.1.2.25
   Dihydroneopterin -> Glycolaldehyde + 6-hydroxymethyl dihydropterin  (cytosol)

7. 2-amino-4-hydroxy-6-hydroxymethyl-7,8-dihydropteridine:4-aminobenzoate 2-amino-4-hydroxydihydropteridine-6-methenyltransferase, EC 2.5.1.15
   ABEE + 6-hydroxymethyl dihydropterin -> H2O + Dihydropteroate  (cytosol)

8. 7,8-dihydropteroate:L-glutamate ligase (ADP-forming), EC 6.3.2.12, 6.3.2.17
   ATP + L-Glutamate + Dihydropteroate -> ADP + Phosphate + H+ + Dihydrofolate  (cytosol)